# RNA processing > pre-mRNA splicing > U1/U2/U4/U5-associated Sm accessory ribonucleoprotein complex

Organism: Gossypium hirsutum
Source: MapMan bin assignment (PLAZA 5.0)

RNA processing > pre-mRNA splicing > U1/U2/U4/U5-associated Sm accessory ribonucleoprotein complex > component Sm-B (2):
Gohir.A10G005600, Gohir.D10G005600

RNA processing > pre-mRNA splicing > U1/U2/U4/U5-associated Sm accessory ribonucleoprotein complex > component Sm-D1 (10):
- Gohir.A08G068500
- Gohir.A08G185700
- Gohir.A11G121800
- Gohir.A11G146900
- Gohir.A12G005600
- Gohir.D08G076900
- Gohir.D08G203800
- Gohir.D11G127000
- Gohir.D11G153600
- Gohir.D12G005100

RNA processing > pre-mRNA splicing > U1/U2/U4/U5-associated Sm accessory ribonucleoprotein complex > component Sm-D2 (4):
- Gohir.A05G307866
- Gohir.A13G027700
- Gohir.D05G308200
- Gohir.D13G026500

RNA processing > pre-mRNA splicing > U1/U2/U4/U5-associated Sm accessory ribonucleoprotein complex > component Sm-D3 (6):
Gohir.A02G084600, Gohir.A05G179300, Gohir.D05G182500, Gohir.D02G100500, Gohir.D01G091700, Gohir.A01G105400

RNA processing > pre-mRNA splicing > U1/U2/U4/U5-associated Sm accessory ribonucleoprotein complex > component Sm-E (2):
Gohir.A08G234900 Gohir.D08G255300

RNA processing > pre-mRNA splicing > U1/U2/U4/U5-associated Sm accessory ribonucleoprotein complex > component Sm-F (2):
- Gohir.D05G005700
- Gohir.A05G004800

RNA processing > pre-mRNA splicing > U1/U2/U4/U5-associated Sm accessory ribonucleoprotein complex > component Sm-G (6):
Gohir.A01G205300 Gohir.A04G061800 Gohir.A09G139900 Gohir.D01G194800 Gohir.D04G098633 Gohir.D09G134600

Identifier: 16.2.2
Parent bin: RNA processing > pre-mRNA splicing
Child terms with annotated genes: RNA processing > pre-mRNA splicing > U1/U2/U4/U5-associated Sm accessory ribonucleoprotein complex > component Sm-B (2); RNA processing > pre-mRNA splicing > U1/U2/U4/U5-associated Sm accessory ribonucleoprotein complex > component Sm-D1 (10); RNA processing > pre-mRNA splicing > U1/U2/U4/U5-associated Sm accessory ribonucleoprotein complex > component Sm-D2 (4); RNA processing > pre-mRNA splicing > U1/U2/U4/U5-associated Sm accessory ribonucleoprotein complex > component Sm-D3 (6); RNA processing > pre-mRNA splicing > U1/U2/U4/U5-associated Sm accessory ribonucleoprotein complex > component Sm-E (2); RNA processing > pre-mRNA splicing > U1/U2/U4/U5-associated Sm accessory ribonucleoprotein complex > component Sm-F (2); RNA processing > pre-mRNA splicing > U1/U2/U4/U5-associated Sm accessory ribonucleoprotein complex > component Sm-G (6)
